EMBL GEMs Pacificibacter marinus DSM 25228: genome-scale metabolic model of Pacificibacter marinus DSM 25228
Built automatically with CarveMe from the RefSeq genome (Machado et al. 2018, PMID 30192979).

The model has 1608 reactions, 1185 metabolites and 830 genes. Metabolites by compartment: cytosol 862, periplasm 187, extracellular space 136.
The model file names no subsystems; reactions are grouped by the subsystem or pathway that their identifiers have in BiGG, VMH, KEGG or MetaCyc, so a group may be only a fragment of its pathway.

Subsystems (reactions, genes):
- Exchange and demand reactions: 139, 0
- Cofactor and Prosthetic Group Biosynthesis: 125, 101
- Transport, Inner Membrane: 112, 75
- Cell Envelope Biosynthesis: 106, 48
- Nucleotide Salvage Pathway: 100, 55
- Alternate Carbon Metabolism: 100, 92
- Glycerophospholipid metabolism: 99, 12
- Transport, Outer Membrane Porin: 74, 3
- Transport: 65, 73
- Membrane Lipid Metabolism: 56, 34
- Arginine and proline metabolism: 31, 29
- Inorganic Ion Transport and Metabolism: 30, 29
- Murein Recycling: 27, 18
- PHAs Metabolism: 24, 2
- Purine and Pyrimidine Biosynthesis: 20, 24
- Tyrosine, Tryptophan, and Phenylalanine Metabolism: 20, 26
- Valine, leucine, and isoleucine metabolism: 18, 20
- Glycolysis / Gluconeogenesis: 18, 25
- Transport, extracellular: 17, 16
- Methionine Metabolism: 17, 12
- Lysine metabolism: 16, 7
- Transport, Outer Membrane: 16, 2
- Reactions with no subsystem: 15, 13
- Aromatic Compounds Degradation, B Ketoadipate pathway: 14, 11
- Folate Metabolism: 14, 12
- Threonine and Lysine Metabolism: 13, 20
- Pentose phosphate pathway: 13, 17
- Murein Biosynthesis: 12, 8
- Pyruvate metabolism: 11, 12
- Citric Acid Cycle: 11, 12
- Histidine metabolism: 11, 13
- Oxidative Phosphorylation: 11, 17
- Lipopolysaccharide Biosynthesis / Recycling: 11, 10
- Cysteine Metabolism: 10, 19
- Glycine and Serine Metabolism: 10, 8
- Membrane Metabolism: 10, 1
- Carbohydrates and related molecules: 9, 5
- Nitrogen metabolism: 9, 9
- 4 hydroxyphenylacetate catabolism: 8, 4
- Alanine and Aspartate Metabolism: 8, 11
- Tyrosine metabolism: 6, 5
- Nucleotides and nucleic acids: 6, 6
- Lipids: 6, 3
- Amino acids and related molecules: 6, 4
- Sulfur metabolism: 5, 4
- Polyprenyl Metabolism: 5, 2
- Valine, leucine and isoleucine degradation: 5, 2
- Glutamate metabolism: 5, 7
- Anaplerotic Reactions: 5, 7
- NAD Metabolism: 5, 3
- Nucleotides: 4, 3
- Methylglyoxal Metabolism: 4, 3
- Aromatic Compound degradation: 4, 2
- Fatty acid synthesis: 4, 2
- Central Metabolism: 4, 7
- Fatty Acid Degradation: 3, 4
- Vitamins and Cofactor Biosynthesis: 3, 3
- Propanoate metabolism: 3, 2
- Lysine biosynthesis: 3, 2
- Nucleotide Metabolism: 3, 3
- TCA cycle: 3, 5
- Glycerolipid metabolism: 3, 5
- Pyrimidine catabolism: 3, 2
- Fatty acid activation: 3, 3
- Galactose metabolism: 3, 0
- Glycine, serine, alanine, and threonine metabolism: 3, 3
- Mannan Metabolism: 3, 1
- Aromatic Acid Breakdown: 2, 3
- Amino Acid Metabolism: 2, 3
- Alternate Carbon and Nitrogen source, Amines and Polyamines Metabolism: 2, 3
- Butanoate metabolism: 2, 2
- Other Amino Acid Metabolism: 2, 2
- Putative Transporters: 2, 0
- Folate biosynthesis: 2, 1
- Riboflavin metabolism: 2, 2
- Fatty Acid Metabolism: 2, 0
- Fructose and mannose metabolism: 2, 2
- Glyoxylate and dicarboxylate metabolism: 2, 5
- Glyoxylate Metabolism: 2, 3
- Pyrimidine metabolism: 2, 1
- Biomass and maintenance functions: 2, 3
- Gluconeogenesis: 2, 1
- Respiration: 2, 2
- Benzoate degradation: 1, 2
- Urea cycle and metabolism of amino groups: 1, 1
- Vitamins & Cofactor Biosynthesis: 1, 1
- Purine metabolism (De novo): 1, 2
- Stickland Reaction: 1, 1
- Redox Metabolism: 1, 1
- Glycine, serine and threonine metabolism: 1, 2
- Methane metabolism: 1, 4
- Phosphate and sulfur: 1, 0
- Membrane bioenergetics: 1, 0
- Purine metabolism: 1, 1
- Fatty acid elongation: 1, 2
- Channel-type facilitator: 1, 4
- Starch and sucrose metabolism: 1, 1
- Inositol phosphate metabolism: 1, 0
- 1 2 Propanediol Catabolism: 1, 1
- Inositol Metabolism: 1, 1
- Other: 1, 0
- Glutathione metabolism: 1, 1
- Vitamin B6 metabolism: 1, 1
- Pyridoxine Metabolism: 1, 1
- Raffinose Metabolism: 1, 1
- Alternate Carbon source: 1, 1
- Pentose and glucuronate interconversions: 1, 2
- PEP-dependent transporter: 1, 0
- Secondary transporters: 1, 0
- Alanine, aspartate and glutamate metabolism: 1, 1
- Oxidoreduction of electron transfer metabolites: 1, 1
- SUCC transport: 1, 1
- Energy Metabolism: 1, 1
- Cofactor and Prosthetic Group Metabolism: 1, 4
- ATP-driven transport: 1, 5
- Thiamine metabolism: 1, 1
- Tryptophan metabolism: 1, 4
- UREA CYCLE: 1, 3
- Transport, ABC system: 1, 5

Biomass reaction Biomass reaction: 0.000215957 10-Formyltetrahydrofolate + 0.497466 L-Alanine + 0.000215957 S-Adenosyl-L-methionine + 0.286451 L-Arginine + 0.233442 L-Asparagine + 0.233442 L-Aspartate + 52.4155 ATP + 0.00504062 Calcium + 0.00504062 Chloride + 0.000557809 Coenzyme A + 9.68419e-05 Co2+ + 0.129292 CTP + 0.000686609 Cu2+ + 0.0886878 L-Cysteine + 0.0253397 DATP + 0.0261638 DCTP + 0.0261638 DGTP + 0.0253397 DTTP + 0.000215957 Flavin adenine dinucleotide oxidized + 0.00650293 Fe2+ + 0.00756142 Fe3+ + 0.254849 L-Glutamine + 0.254849 L-Glutamate + 0.59329 Glycine + 0.208303 GTP + 47.0666 H2O + 0.0917461 L-Histidine + 0.281354 L-Isoleucine + 0.189029 Potassium + 0.436303 L-Leucine + 0.332324 L-Lysine + 0.148832 L-Methionine + 0.00840103 Magnesium + 0.000215957 5,10-Methylenetetrahydrofolate + 0.000669178 Mn2+ + 9.68419e-05 Menaquinol 8 + 0.00177318 Nicotinamide adenine dinucleotide + 0.000432883 Nicotinamide adenine dinucleotide phosphate + 0.179414 L-Phenylalanine + 0.214074 L-Proline + 0.000215957 Pyridoxal 5'-phosphate + 0.000215957 Riboflavin + 0.208977 L-Serine + 0.004201 Sulfate + 0.000215957 5,6,7,8-Tetrahydrofolate + 0.000215957 Thiamine diphosphate + 0.245675 L-Threonine + 0.0550478 L-Tryptophan + 0.133541 L-Tyrosine + 0.0968419 Undecaprenyl-diphospho-N-acetylmuramoyl-(N-acetylglucosamine)-L-ala-D-glu-meso-2,6-diaminopimeloyl-D-ala-D-ala + 0.139553 UTP + 0.409798 L-Valine + 0.000330231 Zinc => 52.2462 ADP + 52.2462 H+ + 52.242 Phosphate + 0.749462 Diphosphate